Glycine, serine and threonine metabolism in Nocardia farcinica NCTC11134
Subsystem of EMBL GEMs Nocardia farcinica NCTC11134, a genome-scale metabolic model of Nocardia farcinica NCTC11134. It holds 3 reactions and 5 genes.
The model file names no subsystems; reactions are grouped by the subsystem or pathway that their identifiers have in BiGG, VMH, KEGG or MetaCyc, so a group may be only a fragment of its pathway.

1. Betaine-aldehyde dehydrogenase (BETALDHx), EC 1.2.1.8
   Betaine aldehyde + H2O + NAD+ → Glycine betaine + 2 H+ + NADH  (cytosol)
   Genes: WP_060590830.1 or WP_082668575.1 or WP_082668653.1

2. L-cysteine (CYS), EC 4.2.1.22
   Hydrogen sulfide + L-Serine → L-Cysteine + H2O  (cytosol)
   Genes: WP_060594425.1

3. Glycine-cleavage complex (GCCa), EC 1.4.4.2
   Glycine + H+ + Lipoylprotein → CO2 + S Aminomethyldihydrolipoylprotein  (cytosol)
   Genes: WP_060591665.1

Genes: WP_060590830.1, WP_082668575.1, WP_082668653.1, WP_060594425.1, WP_060591665.1